A KEGG organism pathway
Organism: Streptomyces coelicolor (Prokaryotes > Bacteria > Actinomycetota > Streptomyces)
Genes are placed on KEGG's reference pathway by orthology. The organism may not use every step.

[Reaction sequence 1]
(1) D-Fructose 6-phosphate <=> D-Mannose 6-phosphate. D-Mannose 6-phosphate <=> D-Fructose 6-phosphate (R00772, EC 5.3.1.8). Catalysed by mannose-6-phosphate isomerase: SCE34.06c (SCO3025).
(2) D-Mannose 6-phosphate <=> D-Mannose 1-phosphate (R01818, EC 5.4.2.8). Catalysed by phosphomannomutase: SCE34.09c (SCO3028), SCK13.08c (SCO4916); mannose-1-phosphate guanylyltransferase / phosphomannomutase: SC1A8A.08c (SCO1388).
(3) D-Mannose 1-phosphate => GDP-mannose. GTP + D-Mannose 1-phosphate <=> Diphosphate + GDP-mannose (R00885, EC 2.7.7.13). Catalysed by mannose-1-phosphate guanylyltransferase: SCE34.20c (SCO3039); mannose-1-phosphate guanylyltransferase / phosphomannomutase: SC1A8A.08c.

[Further reactions]
- D-Fructose => D-Fructose 6-phosphate. ATP + D-Fructose <=> ADP + D-Fructose 6-phosphate (R00760, EC 2.7.1.4). Catalysed by fructokinase: SCC54.17 (SCO1957).
- D-Fructose 6-phosphate => D-Fructose 1,6-bisphosphate. ATP + D-Fructose 6-phosphate <=> ADP + D-Fructose 1,6-bisphosphate (R00756, EC 2.7.1.11). Catalysed by ATP-dependent phosphofructokinase / diphosphate-dependent phosphofructokinase: pfkA3 (SCO1214), SC6E10.13c (SCO2119), SC6A11.02 (SCO5426).
- D-Fructose 1,6-bisphosphate => D-Fructose 6-phosphate. D-Fructose 1,6-bisphosphate + H2O <=> D-Fructose 6-phosphate + Orthophosphate (R00762, EC 3.1.3.11). Catalysed by fructose-1,6-bisphosphatase II: SCK7.20c (SCO5047).
- D-Fructose 6-phosphate <=> D-Fructose 1,6-bisphosphate. Diphosphate + D-Fructose 6-phosphate <=> Orthophosphate + D-Fructose 1,6-bisphosphate (R00764, EC 2.7.1.90). Catalysed by ATP-dependent phosphofructokinase / diphosphate-dependent phosphofructokinase: pfkA3, SC6E10.13c, SC6A11.02.
- D-Fructose 1,6-bisphosphate <=> D-Glyceraldehyde 3-phosphate. D-Fructose 1,6-bisphosphate <=> Glycerone phosphate + D-Glyceraldehyde 3-phosphate (R01068, EC 4.1.2.13). Catalysed by fructose-bisphosphate aldolase, class II: SCH10.27c (SCO3649), agaY (SCO5852).
- D-Glyceraldehyde 3-phosphate <=> Glycerone phosphate (R01015, EC 5.3.1.1). Catalysed by triosephosphate isomerase (TIM): SCF55.02c (SCO0578), tpiA (SCO1945).
- D-Fructose 1-phosphate <=> Glycerone phosphate + D-Glyceraldehyde (R02568, EC 4.1.2.13). Catalysed by fructose-bisphosphate aldolase, class II: SCH10.27c, agaY.
- D-Fructose 1-phosphate => D-Fructose 1,6-bisphosphate. ATP + D-Fructose 1-phosphate <=> ADP + D-Fructose 1,6-bisphosphate (R13203, EC 2.7.1.56). Catalysed by 1-phosphofructokinase: SCE22.14c (SCO3197).
- D-Fructose => D-Fructose 1-phosphate. Protein N(pi)-phospho-L-histidine + D-Fructose <=> Protein histidine + D-Fructose 1-phosphate (R03232, EC 2.7.1.202). Catalysed by fructose PTS system EIIBC or EIIC component: SCE22.13c (SCO3196).
- GDP-mannose => GDP-D-mannuronate. GDP-mannose + H2O + 2 NAD+ <=> GDP-D-mannuronate + 2 NADH + 2 H+ (R00880, EC 1.1.1.132). Catalysed by GDP-mannose 6-dehydrogenase: SCF62.08 (SCO0382).
- 1,4-beta-D-Mannan => D-Mannose. 1,4-beta-D-Mannan + (n-1) H2O <=> n D-Mannose (R01332, EC 3.2.1.78). Catalysed by mannan endo-1,4-beta-mannosidase: SCF11.34c (SCO0554), manA (SCO6234).
- L-Rhamnose <=> L-Rhamnulose (R02437, EC 5.3.1.14). Catalysed by L-rhamnose isomerase / sugar isomerase: SCF43A.02 (SCO0812).
- L-Rhamnulose => L-Rhamnulose 1-phosphate. ATP + L-Rhamnulose <=> ADP + L-Rhamnulose 1-phosphate (R03014, EC 2.7.1.5). Catalysed by rhamnulokinase: SCF43A.04 (SCO0814).
- alpha-D-Glucose <=> D-Fructose (R00878, EC 5.3.1.5). Catalysed by xylose isomerase: xylA (SCO1169).
- D-Sorbitol => alpha-D-Glucose. D-Sorbitol + Oxygen <=> alpha-D-Glucose + Hydrogen peroxide (R11620, EC 1.1.3.41). Catalysed by alditol oxidase: SC1A9.11c (SCO6147).
- L-Fuculose 1-phosphate => (S)-Lactaldehyde + Glycerone phosphate. L-Fuculose 1-phosphate <=> Glycerone phosphate + (S)-Lactaldehyde (R02262, EC 4.1.2.17). Catalysed by L-fuculose-phosphate aldolase: SCI8.29c (SCO1844).
- D-Allose 6-phosphate <=> D-Allulose 6-phosphate (R09030, EC 5.3.1.6). Catalysed by ribose 5-phosphate isomerase B: SCF55.03c (SCO0579), 2SCG58.24c (SCO1224), SC8E4.02c (SCO2627).
- L-Fucose => L-Fucono-1,5-lactone. L-Fucose + NAD+ <=> L-Fucono-1,5-lactone + NADH + H+ (R08926, EC 1.1.1.122). Catalysed by D-threo-aldose 1-dehydrogenase: SCF41.08 (SCO0349), SC9A4.24c (SCO7162).
- L-Fucono-1,5-lactone => L-Fuconate. L-Fucono-1,5-lactone + H2O <=> L-Fuconate (R10689, EC 3.1.1.120). Catalysed by L-fucono-1,5-lactonase: SCF41.09 (SCO0350), SC9A4.22c (SCO7160).
- D-Mannitol 1-phosphate <=> Mannitol. D-Mannitol 1-phosphate + H2O <=> Mannitol + Orthophosphate (R02167, EC 3.1.3.22). Catalysed by mannitol-1-/sugar-/sorbitol-6-phosphatase: SCL11.16c (SCO1560), SCC8A.04c (SCO2346).

This pathway is Fructose and mannose metabolism - Streptomyces coelicolor.
KEGG pathway sco00051
Class: Metabolism > Carbohydrate metabolism

[Modules complete in this genome]
- GDP-Man biosynthesis, Fru-6P => GDP-Man (M01000)
